Organism: Oryza sativa Japonica Group
Source: MapMan bin assignment (MapMan store resource 541)

Type-II (6):
LOC4341876 LOC9266372 LOC4338442 LOC4343616 LOC_Os06g11140 LOC4327426

Oxidase (3):
LOC4330432, LOC4336875, LOC4336874

Mitochondrial uncoupling protein (2):
LOC4327818, LOC4351228

MapMan bin: Cellular respiration > oxidative phosphorylation > alternative NAD(P)H dehydrogenase activities
Identifier: 2.4.2
Parent bin: Cellular respiration > oxidative phosphorylation
Child terms with annotated genes: Cellular respiration > oxidative phosphorylation > alternative NAD(P)H dehydrogenase activities > type-II NAD(P)H dehydrogenase activities (6); Cellular respiration > oxidative phosphorylation > alternative NAD(P)H dehydrogenase activities > alternative oxidase (AOx) (3); Cellular respiration > oxidative phosphorylation > alternative NAD(P)H dehydrogenase activities > mitochondrial uncoupling protein (PUMP) (2)
